Organism: Lotus japonicus
Source: MapMan bin assignment (MapMan store resource 543)

Genes assigned to this bin (2):
- lotjagi2g1v0226300
- lotjagi2g1v0226700

MapMan bin: Protein biosynthesis > aminoacyl-tRNA synthetase activities > arginine-tRNA ligase
Identifier: 17.2.2
Parent bin: Protein biosynthesis > aminoacyl-tRNA synthetase activities
